Organism: Vanilla planifolia
Source: MapMan bin assignment (PLAZA 5.0)

Genes assigned to this bin (1):
- HPP92_011797

MapMan bin: Nucleotide metabolism > purines > ribonucleotide (RN) anabolism > N-succinyl 5-aminoimidazole-4-carboxamide RN synthase
Identifier: 6.1.1.7
Parent bin: Nucleotide metabolism > purines > ribonucleotide (RN) anabolism
